Subunit: LIG3
Organism: Homo sapiens

Predicted complexes listed under this subunit:
- LIG3, APLF [hu.MAP3]
- LIG3, APLF, PARP2 [hu.MAP2]
- POLB, XRCC1, LIG3 [hu.MAP, hu.MAP2]
- POLB, XRCC1, LIG3, APTX, PNKP [hu.MAP2]
- POLB, XRCC1, LIG3, APTX, APLF, PNKP [hu.MAP3]
- POLB, XRCC1, LIG3, APTX, PNKP, TDP1 [hu.MAP3]
- POLB, XRCC1, LIG3, PNKP, TDP1 [hu.MAP2, hu.MAP3]